Organism: Salvia bowleyana
Source: MapMan bin assignment (PLAZA 5.0)

Genes assigned to this bin (1):
- SalBow6G4004

MapMan bin: Nucleotide metabolism > pyrimidines > de novo biosynthesis > carbamoyl phosphate synthetase heterodimer > large subunit
Identifier: 6.2.1.1.1
Parent bin: Nucleotide metabolism > pyrimidines > de novo biosynthesis > carbamoyl phosphate synthetase heterodimer
